A KEGG organism pathway
Organism: Streptomyces camelliae (Prokaryotes > Bacteria > Actinomycetota > Streptomyces)
Projected from a reference pathway through KEGG orthologs, so not all of it need apply to this organism.

## Reactions
- Formaldehyde => Formate. Formaldehyde + NAD+ + H2O <=> Formate + NADH + H+ (R00604, EC 1.2.1.46). Catalysed by glutathione-independent formaldehyde dehydrogenase: O1G22_35205.
- 2-Chloroethanol => Chloroacetaldehyde. 2-Chloroethanol + 2 Ferricytochrome c <=> Chloroacetaldehyde + 2 Ferrocytochrome c + 2 H+ (R05285, EC 1.1.2.8). Catalysed by alcohol dehydrogenase (cytochrome c): O1G22_09195.
- Chloroacetaldehyde => Chloroacetic acid. Chloroacetaldehyde + NAD+ + H2O <=> Chloroacetic acid + NADH + H+ (R05286, EC 1.2.1.3). Catalysed by aldehyde dehydrogenase (NAD+): O1G22_15925, O1G22_18695, O1G22_29420, O1G22_33135, O1G22_37735.
- trans-3-Chloro-2-propene-1-ol => trans-3-Chloroallyl aldehyde. trans-3-Chloro-2-propene-1-ol + NAD+ <=> trans-3-Chloroallyl aldehyde + NADH + H+ (R05233, EC 1.1.1.1). Catalysed by S-(hydroxymethyl)glutathione dehydrogenase / alcohol dehydrogenase: O1G22_29530, O1G22_33140; alcohol dehydrogenase, propanol-preferring: O1G22_27165, O1G22_40290.
- trans-3-Chloroallyl aldehyde => trans-3-Chloroacrylic acid. trans-3-Chloroallyl aldehyde + H2O <=> trans-3-Chloroacrylic acid + 2 H+ (R05237, EC 1.2.1.3). Catalysed by aldehyde dehydrogenase (NAD+): O1G22_15925, O1G22_18695, O1G22_29420, O1G22_33135, O1G22_37735.
- cis-3-Chloro-2-propene-1-ol => cis-3-Chloroallyl aldehyde. cis-3-Chloro-2-propene-1-ol + NAD+ <=> cis-3-Chloroallyl aldehyde + NADH + H+ (R05234, EC 1.1.1.1). Catalysed by S-(hydroxymethyl)glutathione dehydrogenase / alcohol dehydrogenase: O1G22_29530, O1G22_33140; alcohol dehydrogenase, propanol-preferring: O1G22_27165, O1G22_40290.
- cis-3-Chloroallyl aldehyde => cis-3-Chloroacrylic acid. cis-3-Chloroallyl aldehyde + H2O <=> cis-3-Chloroacrylic acid + 2 H+ (R05238, EC 1.2.1.3). Catalysed by aldehyde dehydrogenase (NAD+): O1G22_15925, O1G22_18695, O1G22_29420, O1G22_33135, O1G22_37735.

This pathway is Chloroalkane and chloroalkene degradation - Streptomyces camelliae.
KEGG pathway scaj00625
Class: Metabolism > Xenobiotics biodegradation and metabolism
